Organism: Pseudonocardia bannensis. Proteins placed by automatic annotation (unreviewed entries).

Sub-pathway: L-glutamate 5-semialdehyde from L-glutamate
Step 1 of 2: glutamate 5-kinase (EC 2.7.2.11). Genes: proB (HF519_06830, A0A848DFB7)
  L-glutamate + ATP = L-glutamyl 5-phosphate + ADP [RHEA:14877]

Sub-pathway: L-proline from L-glutamate 5-semialdehyde
Step 1 of 1: pyrroline-5-carboxylate reductase (EC 1.5.1.2). Genes: proC (HF519_18060, A0A848DM35)
  L-proline + NADP(+) = (S)-1-pyrroline-5-carboxylate + NADPH + 2 H(+) [RHEA:14109]
  L-proline + NAD(+) = (S)-1-pyrroline-5-carboxylate + NADH + 2 H(+) [RHEA:14105]

Not placed at a step:
Other members. Genes: rocD (HF519_04905, A0A848DED8)

Pathway: L-proline biosynthesis (amino-acid biosynthesis) in Pseudonocardia bannensis.
